MapMan bin: Vesicle trafficking > multi-pathway trafficking regulation > vesicle tethering > RAB-GTPase activities > D-class RAB GTPase
Species: Physcomitrium patens
Database: MapMan bin assignment (MapMan store resource 542)
Identifier: 22.5.2.1.4
Parent bin: Vesicle trafficking > multi-pathway trafficking regulation > vesicle tethering > RAB-GTPase activities

Genes assigned to this bin (2):
- pp3c10_190v3.1
- pp3c12_8140v3.1
